Serine biosynthesis in Pyrodictium delaneyi Su06

Genome GCF_001412615.1 (Crenarchaeota); 3 of 4 orthologous groups present.

- SerA, Phosphoglycerate dehydrogenase (COG0111; EC 1.1.1.95): Pyrde_RS07830 (WP_197272673.1, 342 aa)
- SerB, Phosphoserine phosphatase (COG0560; EC 3.1.3.3): Pyrde_RS00895 (WP_055407417.1, 229 aa)
- GlyA, Glycine/serine hydroxymethyltransferase (COG0112; EC 2.1.2.1): Pyrde_RS05455 (WP_055408881.1, 438 aa)
Not found in this genome: SerC (COG1932)
